Organism: Deinococcus peraridilitoris DSM 19664. Proteins placed by automatic annotation (unreviewed entries).

Sub-pathway: AMP from ADP
Step 1 of 1: adenylate kinase (EC 2.7.4.3). Genes: adk (Deipe_3058, L0A5Q4)
  AMP + ATP = 2 ADP [RHEA:12973]

Pathway: AMP biosynthesis via salvage pathway (purine metabolism) in Deinococcus peraridilitoris DSM 19664.
